One subsystem of phaeogem Pleurocladia lacustris, a genome-scale metabolic model of Pleurocladia lacustris: 10 reactions and 21 genes.

1. 5-methyltetrahydrofolate:NAD+ oxidoreductase
   a 5-methyltetrahydrofolate + NAD(P)+ <-> a 5,10-methylenetetrahydrofolate + NAD(P)H + H+  (cytosol)
   Genes: (P_lacustris_contig276_8136_1) or (P_lacustris_contig23_6863_1) or (P_lacustris_contig1364_2579_1)

2. 5,10-methylenetetrahydrofolate:NAD+ oxidoreductase
   a 5,10-methylenetetrahydrofolate + NAD+ -> a 5,10-methenyltetrahydrofolate + NADH  (cytosol)
   Genes: (P_lacustris_contig270_8067_1) or (P_lacustris_contig1794_4826_1)

3. 5,10-Methenyltetrahydrofolate 5-hydrolase(decyclizing)
   a 5,10-methenyltetrahydrofolate + H2O <-> an N10-formyltetrahydrofolate + H+  (cytosol)
   Genes: (P_lacustris_contig124_1750_1) or (P_lacustris_contig270_8067_1) or (P_lacustris_contig511_11496_1 and P_lacustris_contig124_1750_1) or (P_lacustris_contig1223_1667_1) or (P_lacustris_contig374_9633_1)

4. 10-Formyltetrahydrofolate amidohydrolase
   an N10-formyltetrahydrofolate + H2O -> a tetrahydrofolate + formate + H+  (cytosol)
   Genes: P_lacustris_contig1514_3452_1

5. Formate:tetrahydrofolate ligase (ADP-forming)
   a tetrahydrofolate + ATP + formate -> an N10-formyltetrahydrofolate + ADP + phosphate  (cytosol)
   Genes: (P_lacustris_contig124_1750_1) or (P_lacustris_contig270_8067_1) or (P_lacustris_contig511_11496_1 and P_lacustris_contig124_1750_1) or (P_lacustris_contig374_9633_1)

6. glycine synthase
   glycine + a tetrahydrofolate + NAD+ <-> a 5,10-methylenetetrahydrofolate + ammonium + CO2 + NADH  (cytosol)
   Genes: (P_lacustris_contig573_12193_1) or (P_lacustris_contig573_12194_1)

7. 5,10-Methylenetetrahydrofolate:glycine hydroxymethyltransferase
   L-serine + a tetrahydrofolate <-> a 5,10-methylenetetrahydrofolate + H2O + glycine  (cytosol)
   Genes: (P_lacustris_contig472_10975_1) or (P_lacustris_contig328_8966_1) or (P_lacustris_contig827_14811_1) or (P_lacustris_contig472_10975_1 and P_lacustris_contig827_14811_1)

8. 5,10-methylenetetrahydrofolate:NADP+ oxidoreductase
   a 5,10-methylenetetrahydrofolate + NADP+ <-> a 5,10-methenyltetrahydrofolate + NADPH  (cytosol)
   Genes: (P_lacustris_contig124_1750_1) or (P_lacustris_contig270_8067_1) or (P_lacustris_contig511_11496_1 and P_lacustris_contig124_1750_1) or (P_lacustris_contig1794_4826_1) or (P_lacustris_contig1223_1667_1) or (P_lacustris_contig374_9633_1)

9. 5-Formyltetrahydrofolate cyclo-ligase (ADP-forming)
   a (6S)-5-formyltetrahydrofolate + ATP -> a 5,10-methenyltetrahydrofolate + ADP + phosphate  (cytosol)
   Genes: (P_lacustris_contig949_15863_1) or (P_lacustris_contig27_8027_1)

10. 5-Methyltetrahydrofolate:L-homocysteine S-methyltransferase
   a 5-methyltetrahydrofolate + L-homocysteine -> L-methionine + a tetrahydrofolate  (cytosol)
   Genes: (P_lacustris_contig911_15575_1) or (P_lacustris_contig246_7400_1 and P_lacustris_contig246_7401_1 and P_lacustris_contig246_7399_1)

Subsystem: folate transformations I